2663847.3 (emmamglass/ProbioticsAndWomensHealth): Nitrogen metabolism
Organism: Arsenicicoccus cauae
7 reactions and 8 genes.
The model file names no subsystems; reactions are grouped by the subsystem or pathway that their identifiers have in BiGG, VMH, KEGG or MetaCyc, so a group may be only a fragment of its pathway.
Gene identifiers with a prefix, such as ars:ADJ73_11250, appear to be sequence matches in KEGG and can belong to other species.

- Carbamate + ATP ⇌ ADP + Carbamoylphosphate in the cytosol. ATP:carbamate phosphotransferase (EC 2.7.2.2), encoded by ars:ADJ73_11250 or haxi:HAALTHF_04080n or ars:ADJ73_04200.
- Ethylnitronate + O2 + H+ + FMNH2 ⇌ H2O + FMN + Acetaldehyde + Nitrite in the cytosol. ethylnitronate:oxygen 2-oxidoreductase (nitrite-forming) (EC 1.13.12.16), encoded by amij:EQM06_11510.
- H+ + Nitrite + Cytochrome c2+ ⇌ NO + H2O + Cytochrome c3+ in the cytosol. Nitrite Reductase (No-Forming) (EC 1.7.2.1), encoded by ars:ADJ73_10565 or brv:CFK39_03585.
- Oxidized azurin + H2O + NO ⇌ Reduced azurin + H+ + Nitrite in the cytosol. Nitric-Oxide:Oxidized Azurin Oxidoreductase (EC 1.7.2.1), encoded by ars:ADJ73_10565 or brv:CFK39_03585.
- 3 NADH + 4 H+ + Nitrite → NH4OH + H2O + 3 NAD in the cytosol. ammonium-hydroxide:NADP+ oxidoreductase (EC 1.7.1.4), encoded by psy:PCNPT3_00740.
- 2 H2O + NH3 + 6 Oxidizedferredoxin ⇌ 7 H+ + Nitrite + 6 Reducedferredoxin in the cytosol. Ammonia:ferredoxin oxidoreductase (EC 1.7.7.1), no gene assigned.
- R-CN + 2 H2O ⇌ NH3 + Carboxylic acid in the cytosol. Nitrile aminohydrolase (EC 3.5.5.1, 3.5.5.2, 3.5.5.5), encoded by slk:SLUN_04650.

Genes: ars:ADJ73_11250, haxi:HAALTHF_04080n, ars:ADJ73_04200, ars:ADJ73_10565, brv:CFK39_03585, amij:EQM06_11510, psy:PCNPT3_00740, slk:SLUN_04650